A KEGG organism pathway
Organism: Apium graveolens (celery) (Eukaryotes > Plants > Eudicots > Parsley family)
Projected from a reference pathway through KEGG orthologs, so not all of it need apply to this organism.
Only part of this genome's gene assignments is listed here.

Reaction sequence 1:
1. D-Fructose 6-phosphate => D-Glucosamine 6-phosphate. L-Glutamine + D-Fructose 6-phosphate <=> L-Glutamate + D-Glucosamine 6-phosphate (R00768, EC 2.6.1.16). Catalysed by glutamine---fructose-6-phosphate transaminase (isomerizing): 141661399.
2. D-Glucosamine 6-phosphate => N-Acetyl-D-glucosamine 6-phosphate. Acetyl-CoA + D-Glucosamine 6-phosphate <=> CoA + N-Acetyl-D-glucosamine 6-phosphate (R02058, EC 2.3.1.4). Catalysed by glucosamine-phosphate N-acetyltransferase: 141710610.
3. N-Acetyl-D-glucosamine 6-phosphate <=> N-Acetyl-alpha-D-glucosamine 1-phosphate (R08193, EC 5.4.2.3). Catalysed by phosphoacetylglucosamine mutase: 141697725.
4. N-Acetyl-alpha-D-glucosamine 1-phosphate => UDP-N-acetyl-alpha-D-glucosamine. UTP + N-Acetyl-alpha-D-glucosamine 1-phosphate <=> Diphosphate + UDP-N-acetyl-alpha-D-glucosamine (R00416, EC 2.7.7.23). Catalysed by UDP-N-acetylglucosamine/UDP-N-acetylgalactosamine diphosphorylase: 141690192.

Reaction sequence 2 (genes listed for only part of it):
1. alpha-D-Glucose => alpha-D-Glucose 6-phosphate. ATP + alpha-D-Glucose <=> ADP + alpha-D-Glucose 6-phosphate (R01786, EC 2.7.1.1). Catalysed by hexokinase: 141698437, 141723905.
2. alpha-D-Glucose 6-phosphate <=> D-Glucose 1-phosphate. Reaction R00959.
3. D-Glucose 1-phosphate <=> UDP-glucose. UTP + D-Glucose 1-phosphate <=> Diphosphate + UDP-glucose (R00289, EC 2.7.7.64). Catalysed by UDP-sugar pyrophosphorylase: 141671812.

Reaction sequence 3 (genes listed for only part of it):
1. myo-Inositol => D-Glucuronate. Reaction R01184.
2. D-Glucuronate => D-Glucuronate 1-phosphate. ATP + D-Glucuronate <=> ADP + D-Glucuronate 1-phosphate (R01476, EC 2.7.1.43). Catalysed by glucuronokinase: 141687069.
3. D-Glucuronate 1-phosphate <=> UDP-glucuronate. UTP + D-Glucuronate 1-phosphate <=> Diphosphate + UDP-glucuronate (R01381, EC 2.7.7.64). Catalysed by UDP-sugar pyrophosphorylase: 141671812.

Reaction sequence 4 (genes listed for only part of it):
1. D-Mannose => D-Mannose 6-phosphate. ATP + D-Mannose <=> ADP + D-Mannose 6-phosphate (R01326, EC 2.7.1.1). Catalysed by hexokinase: 141698437, 141723905.
2. D-Mannose 6-phosphate <=> D-Mannose 1-phosphate (R01818, EC 5.4.2.8). Catalysed by phosphomannomutase: 141668157.
3. D-Mannose 1-phosphate <=> GDP-mannose. Reaction R00885.

Reaction sequence 5:
1. L-Fucose => L-Fucose 1-phosphate. ATP + L-Fucose <=> ADP + L-Fucose 1-phosphate (R03161, EC 2.7.1.52). Catalysed by fucokinase / fucose-1-phosphate guanylyltransferase: 141668815.
2. L-Fucose 1-phosphate <=> GDP-L-fucose. GTP + L-Fucose 1-phosphate <=> Diphosphate + GDP-L-fucose (R01951, EC 2.7.7.30). Catalysed by fucokinase / fucose-1-phosphate guanylyltransferase: 141668815.

Further reactions:
- N-Acetyl-alpha-D-galactosamine 1-phosphate <=> UDP-N-acetyl-D-galactosamine. UTP + N-Acetyl-alpha-D-galactosamine 1-phosphate <=> Diphosphate + UDP-N-acetyl-D-galactosamine (R10183, EC 2.7.7.83). Catalysed by UDP-N-acetylglucosamine/UDP-N-acetylgalactosamine diphosphorylase: 141690192.
- N-Acetyl-D-glucosamine => N-Acetyl-D-glucosamine 6-phosphate. ATP + N-Acetyl-D-glucosamine <=> ADP + N-Acetyl-D-glucosamine 6-phosphate (R01201, EC 2.7.1.59). Catalysed by N-acetylglucosamine kinase: 141666740.
- beta-L-Arabinose 1-phosphate <=> UDP-L-arabinose. UTP + beta-L-Arabinose 1-phosphate <=> Diphosphate + UDP-L-arabinose (R03077, EC 2.7.7.64). Catalysed by UDP-sugar pyrophosphorylase: 141671812.
- UDP-glucuronate <=> UDP-D-galacturonate (R01385, EC 5.1.3.6). Catalysed by UDP-glucuronate 4-epimerase: 141701705, 141724167.
- D-Glucosamine => D-Glucosamine 6-phosphate. ATP + D-Glucosamine <=> ADP + D-Glucosamine 6-phosphate (R01961, EC 2.7.1.1). Catalysed by hexokinase: 141698437, 141723905.
- D-Glucose 1-phosphate <=> ADP-glucose. ATP + D-Glucose 1-phosphate <=> Diphosphate + ADP-glucose (R00948, EC 2.7.7.27). Catalysed by glucose-1-phosphate adenylyltransferase: 141707854.
- UDP-glucose => UDP-6-sulfoquinovose. UDP-glucose + Sulfite <=> UDP-6-sulfoquinovose + H2O (R05775, EC 3.13.1.1). Catalysed by UDP-sulfoquinovose synthase: 141683332.
- UDP-D-xylose => 1,4-beta-D-Xylan. UDP-D-xylose + 1,4-beta-D-Xylan <=> UDP + 1,4-beta-D-Xylan (R03928, EC 2.4.2.24). Catalysed by 1,4-beta-D-xylan synthase: 141708594.
- alpha-D-Galactose 1-phosphate <=> UDP-alpha-D-galactose. UTP + alpha-D-Galactose 1-phosphate <=> Diphosphate + UDP-alpha-D-galactose (R00502, EC 2.7.7.64). Catalysed by UDP-sugar pyrophosphorylase: 141671812.
- 1-Phospho-alpha-D-galacturonate => D-Galacturonate. ATP + D-Galacturonate <=> ADP + 1-Phospho-alpha-D-galacturonate (R01980, EC 2.7.1.44). Catalysed by galacturonokinase: 141707146.
- D-Fructose => D-Fructose 6-phosphate. ATP + D-Fructose <=> ADP + D-Fructose 6-phosphate (R00760, EC 2.7.1.1, 2.7.1.4). Catalysed by hexokinase: 141698437, 141723905; fructokinase: 141677417.
- alpha-D-Xylose 1-phosphate <=> UDP-D-xylose. UTP + alpha-D-Xylose 1-phosphate <=> Diphosphate + UDP-D-xylose (R01471, EC 2.7.7.64). Catalysed by UDP-sugar pyrophosphorylase: 141671812.

The pathway described above: Amino sugar and nucleotide sugar metabolism - Apium graveolens (celery)
KEGG pathway agrv00520
Class: Metabolism > Glycan biosynthesis and metabolism

Modules complete in this genome:
- UDP-Glc biosynthesis, Glc => UDP-Glc (M00549)
- UDP-GlcNAc biosynthesis, eukaryotes, Fru-6P => UDP-GlcNAc (M00892)
- UDP-L-Ara biosynthesis, L-Ala => UDP-L-Ala (M00998)
- UDP-GlcA/GalA biosynthesis, UDP-Glc => UDP-GlcA => UDP-GalA (M00999)
- UDP-GlcA biosynthesis, myo-inositol => GlcA => UDP-GlcA (M00994)
- UDP-GlcNAc biosynthesis, GlcNAc => UDP-GlcNAc (M01003)
- GDP-Man biosynthesis, Man => GDP-Man (M01015)
- GDP-L-Fuc biosynthesis, L-Fuc => GDP-L-Fuc (M01001)
- GDP-Man biosynthesis, Fru-6P => GDP-Man (M01000)
